Viral life cycle - HIV-1 - Amycolatopsis mediterranei S699
KEGG pathway amn03250
Organism: Amycolatopsis mediterranei S699 (Prokaryotes > Bacteria > Actinomycetota > Amycolatopsis)
Genes are placed on KEGG's reference pathway by orthology. The organism may not use every step.
Class: Genetic Information Processing > Information processing in viruses

[Genes]
- RAM_00175: peptidyl-prolyl cis-trans isomerase [K03767; EC 5.2.1.8]
